Pathway: Virion - Lassa virus and SFTS virus - Onthophagus taurus (bull-headed dung beetle)
KEGG pathway otu03273
Organism: Onthophagus taurus (bull-headed dung beetle) (Eukaryotes > Animals > Insects > Coleoptera)
Derived from the reference map by orthology, which does not show that the pathway is active here.
Class: Genetic Information Processing > Information processing in viruses

Genes:
111424717: lysosome-associated membrane glycoprotein 2-like [K06528]
Dg (111423848): uncharacterized protein [K06265]
zip (111426163): myosin heavy chain, non-muscle isoform X1 [K10352]
